Base excision repair - Nocardioides lacus
KEGG pathway nlb03410
Organism: Nocardioides lacus (Prokaryotes > Bacteria > Actinomycetota > Nocardioides)
Projected from a reference pathway through KEGG orthologs, so not all of it need apply to this organism.
Only part of this genome's gene assignments is listed here.
Class: Genetic Information Processing > Replication and repair

Base excision repair (BER) is the predominant DNA damage repair pathway for the processing of small base lesions, derived from oxidation and alkylation damages. BER is normally defined as DNA repair initiated by lesion-specific DNA glycosylases and completed by either of the two sub-pathways: short-patch BER where only one nucleotide is replaced and long-patch BER where 2-13 nucleotides are replaced. Each sub-pathway of BER relies on the formation of protein complexes that assemble at the site of the DNA lesion and facilitate repair in a coordinated fashion. This process of complex formation appears to provide an increase in specificity and efficiency to the BER pathway, thereby facilitating the maintenance of genome integrity by preventing the accumulation of highly toxic repair intermediates.

Genes:
P5P86_06200: exodeoxyribonuclease III [K01142; EC 3.1.11.2]
ligA (P5P86_07145): DNA ligase (NAD+) [K01972; EC 6.5.1.2]
polA (P5P86_08795): DNA polymerase I [K02335; EC 2.7.7.7]
nth (P5P86_02970): endonuclease III [K10773; EC 3.2.2.-, 4.2.99.18]
